L-serine biosynthesis in Pelagirhabdus alkalitolerans

Class: Amino-acid biosynthesis. Proteins placed by automatic annotation (unreviewed entries).

Sub-pathway: L-serine from 3-phospho-D-glycerate
Step 1 of 3: phosphoglycerate dehydrogenase (EC 1.1.1.95); 2-oxoglutarate reductase (EC 1.1.1.399). Genes: SAMN05421734_102262 (A0A1G6H5V2), SAMN05421734_10842 (A0A1G6LCY9)
  (2R)-3-phosphoglycerate + NAD(+) = 3-phosphooxypyruvate + NADH + H(+) [RHEA:12641]
  (R)-2-hydroxyglutarate + NAD(+) = 2-oxoglutarate + NADH + H(+) [RHEA:49612]
Step 2 of 3: phosphoserine transaminase (EC 2.6.1.52). Genes: serC (SAMN05421734_101250, A0A1G6GNP6)
  O-phospho-L-serine + 2-oxoglutarate = 3-phosphooxypyruvate + L-glutamate [RHEA:14329]
  4-(phosphooxy)-L-threonine + 2-oxoglutarate = (R)-3-hydroxy-2-oxo-4-phosphooxybutanoate + L-glutamate [RHEA:16573]
